Organism: Panicum hallii
Source: MapMan bin assignment (PLAZA 5.0)

Genes assigned to this bin (1):
- Pahal.5G090500

MapMan bin: RNA processing > organelle machinery > RNA modification > C-to-U RNA editing > PPR-type RNA editing factor activities > RNA editing factor (CRR2)
Identifier: 16.11.3.3.4.62
Parent bin: RNA processing > organelle machinery > RNA modification > C-to-U RNA editing > PPR-type RNA editing factor activities
